# Bradyrhizobium sp. WBOS02

Carbohydrate-active enzymes of this genome, by CAZy family (locus or protein name [GenBank protein]).
Taxonomy ID: 2171497
Lineage: cellular organisms; Bacteria; Pseudomonadati; Pseudomonadota; Alphaproteobacteria; Hyphomicrobiales; Nitrobacteraceae; Bradyrhizobium; unclassified Bradyrhizobium
Glycoside Hydrolases (GH) in 42 proteins; GlycosylTransferases (GT) in 59 proteins; Carbohydrate Esterases (CE) in 6 proteins; Carbohydrate-Binding Modules (CBM) in 8 proteins

GH1 (2): DCM75_29360 [UUO44455.1]; DCM75_05330 [UUO40230.1]
GH3 (2): DCM75_10900 [UUO45122.1]; DCM75_24490 [UUO43589.1]
GH4 (1): DCM75_26875 [UUO44012.1]
GH5 (1): DCM75_02585 [UUO39753.1]
GH10 (1): DCM75_00865 [UUO39451.1]
GH13 (4): DCM75_07685 [UUO40647.1]; DCM75_14100 (TreS) [UUO41761.1]; DCM75_14105 [UUO41762.1]; DCM75_14080 (TreY) [UUO41757.1]
GH15 (1): DCM75_14115 [UUO41764.1]
GH17 (1): DCM75_24075 [UUO43517.1]
GH17+GT2 (1): DCM75_24085 [UUO43519.1]
GH23 (7): DCM75_09355 [UUO45094.1]; DCM75_26135 [UUO43883.1]; DCM75_26260 [UUO43906.1]; DCM75_14675 [UUO45190.1]; DCM75_15970 [UUO42086.1]; DCM75_24565 [UUO43599.1]; DCM75_00010 [UUO39303.1]
GH39 (1): DCM75_00045 [UUO39308.1]
GH50 (1): DCM75_05325 [UUO40229.1]
GH74 (1): DCM75_00295 [UUO44933.1]
GH77 (1): DCM75_14110 (MalQ) [UUO41763.1]
GH102 (1): DCM75_06615 [UUO40453.1]
GH103 (7): DCM75_12550 [UUO45153.1]; DCM75_31625 [UUO44868.1]; DCM75_14520 [UUO41832.1]; DCM75_24370 [UUO43567.1]; DCM75_01585 [UUO39579.1]; DCM75_19460 [UUO42696.1]; DCM75_22570 [UUO43248.1]
GH176 (1): DCM75_16155 [UUO42117.1]
GH186 (1): DCM75_02235 [UUO39692.1]
GHnc (2): DCM75_13855 [UUO41719.1]; DCM75_00060 [UUO39311.1]
GT1 (3): DCM75_00285 (fragment) [UUO44932.1]; DCM75_00280 (fragment) [UUO39346.1]; DCM75_15790 (fragment) [UUO45211.1]
GT2 (13): DCM75_26805 [UUO44001.1]; DCM75_28575 [UUO45417.1]; DCM75_11290 [UUO41261.1]; DCM75_22910 [UUO45337.1]; DCM75_03545 [UUO39915.1]; DCM75_13040 [UUO41576.1]; DCM75_11055 [UUO41226.1]; DCM75_11060 [UUO45125.1]; DCM75_19995 [UUO42788.1]; DCM75_02230 [UUO39691.1]; DCM75_00270 [UUO44931.1]; DCM75_03480 [UUO39904.1]; DCM75_25365 [UUO43745.1]
GT4 (16): DCM75_28595 [UUO44325.1]; DCM75_00050 [UUO39309.1]; DCM75_28240 [UUO44263.1]; DCM75_14750 [UUO41873.1]; DCM75_00260 [UUO39343.1]; DCM75_00035 [UUO39306.1]; DCM75_28110 [UUO44238.1]; DCM75_00275 [UUO39345.1]; DCM75_28550 [UUO44317.1]; DCM75_28565 [UUO44320.1]; DCM75_00080 [UUO39315.1]; DCM75_28590 [UUO44324.1]; DCM75_16145 [UUO42115.1]; DCM75_00040 [UUO39307.1]; DCM75_25455 [UUO43762.1]; DCM75_18710 [UUO42568.1]
GT5 (2): DCM75_16275 [UUO42138.1]; DCM75_30455 [UUO44655.1]
GT9 (1): DCM75_28225 (WaaF) [UUO44260.1]
GT19 (1): DCM75_24855 (LpxB) [UUO43651.1]
GT20 (1): DCM75_04905 [UUO40157.1]
GT26 (2): DCM75_03540 [UUO39914.1]; DCM75_11035 [UUO41222.1]
GT28 (1): DCM75_14930 (MurG) [UUO41907.1]
GT30 (1): DCM75_11360 [UUO41274.1]
GT32 (1): DCM75_05705 [UUO40298.1]
GT35 (1): DCM75_03950 [UUO39984.1]
GT39 (1): DCM75_31775 [UUO44896.1]
GT41 (2): DCM75_22960 [UUO45338.1]; DCM75_22965 [UUO45339.1]
GT51 (5): DCM75_07730 [UUO40655.1]; DCM75_07900 [UUO40684.1]; DCM75_22220 [UUO43184.1]; DCM75_17800 [UUO42409.1]; DCM75_22895 (PbpC) [UUO43306.1]
GT75 (1): DCM75_28650 [UUO44335.1]
GT119 (1): DCM75_14925 (FtsW) [UUO41906.1]
GT121 (2): DCM75_28210 [UUO44257.1]; DCM75_28680 [UUO44339.1]
GTnc (3): DCM75_03495 [UUO39906.1]; DCM75_31295 [UUO44808.1]; DCM75_03535 [UUO39913.1]
CE4 (5): DCM75_29290 (PuuE) [UUO44444.1]; DCM75_21545 [UUO45319.1]; DCM75_03160 [UUO39848.1]; DCM75_07065 [UUO40532.1]; DCM75_03165 [UUO39849.1]
CE11 (1): DCM75_14965 [UUO41914.1]
CBM48+GH13 (5): DCM75_14085 (TreZ) [UUO41758.1]; DCM75_21110 (TreZ) [UUO45312.1]; DCM75_14090 (GlgX) [UUO41759.1]; DCM75_14095 [UUO41760.1]; DCM75_21100 (GlgX) [UUO42985.1]
CBM50 (2): DCM75_02515 [UUO39742.1]; DCM75_05090 [UUO45018.1]
CBM50+CBM50 (1): DCM75_24435 [UUO43579.1]